One subsystem of EMBL GEMs Marinobacter hydrocarbonoclasticus ATCC 49840, a genome-scale metabolic model of Marinobacter hydrocarbonoclasticus ATCC 49840: 36 reactions and 34 genes.
The model file names no subsystems; reactions are grouped by the subsystem or pathway that their identifiers have in BiGG, VMH, KEGG or MetaCyc, so a group may be only a fragment of its pathway.

1. Acetylornithine deacetylase, EC 3.5.1.16
   N2-Acetyl-L-ornithine + H2O => Acetate + Ornithine  (cytosol)
   Genes: argE [WP_014422828_1]

2. Ornithine carbamoyltransferase, EC 2.1.3.3
   Carbamoyl phosphate + Ornithine <=> L-Citrulline + H+ + Phosphate  (cytosol)
   Genes: argF [WP_011785780_1]

3. Argininosuccinate synthase, EC 6.3.4.5
   L-Aspartate + ATP + L-Citrulline => AMP + N(omega)-(L-Arginino)succinate + H+ + Diphosphate  (cytosol)
   Genes: MARHY_RS11940 [WP_011786034_1]

4. Argininosuccinate lyase, EC 4.3.2.1
   N(omega)-(L-Arginino)succinate <=> L-Arginine + Fumarate  (cytosol)
   Genes: argH [WP_014420355_1]

5. Arginine decarboxylase, EC 4.1.1.19
   L-Arginine + H+ => Agmatine + CO2  (cytosol)
   Genes: speA [WP_041654515_1]

6. Arginine succinyltransferase, EC 2.3.1.109
   L-Arginine + Succinyl-CoA => Coenzyme A + H+ + N2-Succinyl-L-arginine  (cytosol)
   Genes: astA [WP_014422568_1] or (astA [WP_014422568_1] and MARHY_RS15090 [WP_014422569_1])

7. Succinylarginine dihydrolase, EC 3.5.3.23
   2 H+ + 2 H2O + N2-Succinyl-L-arginine => CO2 + 2 Ammonium + N2-Succinyl-L-ornithine  (cytosol)
   Genes: astB [WP_014422566_1] or MARHY_RS15095 [WP_014422570_1]

8. Succinylornithine transaminase, EC 2.6.1.81
   2-Oxoglutarate + N2-Succinyl-L-ornithine => L-Glutamate + N2-Succinyl-L-glutamate 5-semialdehyde  (cytosol)
   Genes: MARHY_RS15095 [WP_014422570_1]

9. N-acetylglutamate synthase, EC 2.3.1.1
   Acetyl-CoA + L-Glutamate => N-Acetyl-L-glutamate + Coenzyme A + H+  (cytosol)
   Genes: argJ [WP_011785901_1] or argA [WP_014422827_1]

10. Acetylglutamate kinase, EC 2.7.2.8
   N-Acetyl-L-glutamate + ATP => N-Acetyl-L-glutamyl 5-phosphate + ADP  (cytosol)
   Genes: argB [WP_014422830_1]

11. N-acetyl-g-glutamyl-phosphate reductase, EC 1.2.1.38
   N-Acetyl-L-glutamate 5-semialdehyde + Nicotinamide adenine dinucleotide phosphate + Phosphate <=> N-Acetyl-L-glutamyl 5-phosphate + H+ + Nicotinamide adenine dinucleotide phosphate - reduced  (cytosol)
   Genes: argC [WP_041654540_1]

12. Acetylornithine transaminase, EC 2.6.1.11
   N2-Acetyl-L-ornithine + 2-Oxoglutarate <=> N-Acetyl-L-glutamate 5-semialdehyde + L-Glutamate  (cytosol)
   Genes: MARHY_RS15095 [WP_014422570_1]

13. Glutamate 5-kinase, EC 2.7.2.11
   ATP + L-Glutamate => ADP + L-Glutamate 5-phosphate  (cytosol)
   Genes: proB [WP_014420591_1]

14. Glutamate-5-semialdehyde dehydrogenase, EC 1.2.1.41
   L-Glutamate 5-phosphate + H+ + Nicotinamide adenine dinucleotide phosphate - reduced => L-Glutamate 5-semialdehyde + Nicotinamide adenine dinucleotide phosphate + Phosphate  (cytosol)
   Genes: MARHY_RS03975 [WP_014420661_1]

15. L-glutamate 5-semialdehyde dehydratase (spontaneous)
   L-Glutamate 5-semialdehyde => 1-Pyrroline-5-carboxylate + H+ + H2O  (cytosol)
   Genes: none (spontaneous)

16. 1-pyrroline-5-carboxylate dehydrogenase, EC 1.5.1.12
   1-Pyrroline-5-carboxylate + 2 H2O + Nicotinamide adenine dinucleotide => L-Glutamate + H+ + Nicotinamide adenine dinucleotide - reduced  (cytosol)
   Genes: putA [WP_014420991_1]

17. 2-keto-4-methylthiobutyrate transamination, EC 2.6.1.5, 2.6.1.57
   L-Glutamate + 2-keto-4-methylthiobutyrate => 2-Oxoglutarate + L-Methionine  (cytosol)

18. 4-aminobutyrate transaminase, EC 2.6.1.19
   4-Aminobutanoate + 2-Oxoglutarate => L-Glutamate + Succinic semialdehyde  (cytosol)
   Genes: MARHY_RS04865 [WP_011785679_1] or gabT [WP_014420001_1]

19. Succinate-semialdehyde dehydrogenase (NAD), EC 1.2.1.24
   H2O + Nicotinamide adenine dinucleotide + Succinic semialdehyde => 2 H+ + Nicotinamide adenine dinucleotide - reduced + Succinate  (cytosol)
   Genes: MARHY_RS16920 [WP_014422900_1]

20. Succinate-semialdehyde dehydrogenase (NADP), EC 1.2.1.79
   H2O + Nicotinamide adenine dinucleotide phosphate + Succinic semialdehyde => 2 H+ + Nicotinamide adenine dinucleotide phosphate - reduced + Succinate  (cytosol)
   Genes: MARHY_RS16920 [WP_014422900_1]

21. Putrescine Transaminase, EC 2.6.1.82
   2-Oxoglutarate + Putrescine => 4-Aminobutanal + L-Glutamate  (cytosol)
   Genes: MARHY_RS04865 [WP_011785679_1]

22. Aminobutyraldehyde dehydrogenase, EC 1.2.1.3
   4-Aminobutanal + H2O + Nicotinamide adenine dinucleotide => 4-Aminobutanoate + 2 H+ + Nicotinamide adenine dinucleotide - reduced  (cytosol)
   Genes: MARHY_RS13580 [WP_014422296_1]

23. Pyrroline-5-carboxylate reductase, EC 1.5.1.2
   1-Pyrroline-5-carboxylate + 2 H+ + Nicotinamide adenine dinucleotide phosphate - reduced => Nicotinamide adenine dinucleotide phosphate + L-Proline  (cytosol)
   Genes: proC [WP_041654517_1]

24. Proline dehydrogenase, EC 1.5.99.8
   Flavin adenine dinucleotide oxidized + L-Proline => 1-Pyrroline-5-carboxylate + Flavin adenine dinucleotide reduced + H+  (cytosol)
   Genes: putA [WP_014420991_1]

25. Succinylglutamic semialdehyde dehydrogenase, EC 1.2.1.71
   H2O + Nicotinamide adenine dinucleotide + N2-Succinyl-L-glutamate 5-semialdehyde => 2 H+ + Nicotinamide adenine dinucleotide - reduced + N2-Succinyl-L-glutamate  (cytosol)
   Genes: astD [WP_014422567_1]

26. Succinylglutamate desuccinylase, EC 3.5.1.96
   H2O + N2-Succinyl-L-glutamate => L-Glutamate + Succinate  (cytosol)
   Genes: MARHY_RS15055 [WP_014422562_1]

27. Ornithine Decarboxylase, EC 4.1.1.17
   H+ + Ornithine => CO2 + Putrescine  (cytosol)
   Genes: MARHY_RS00315 [WP_014420053_1]

28. Spermidine synthase, EC 2.5.1.16
   S-Adenosylmethioninamine + Putrescine => 5-Methylthioadenosine + H+ + Spermidine  (cytosol)
   Genes: speE [WP_011784066_1]

29. 5  methylthioadenosine phosphorylase, EC 2.4.2.28
   5-Methylthioadenosine + Phosphate => Adenine + 5-Methylthio-5-deoxy-D-ribose 1-phosphate  (cytosol)
   Genes: MARHY_RS06540 [WP_014421077_1]

30. 5-methylthioribose-1-phosphate isomerase, EC 5.3.1.23
   5-Methylthio-5-deoxy-D-ribose 1-phosphate <=> 5-Methylthio-5-deoxy-D-ribulose 1-phosphate  (cytosol)
   Genes: MARHY_RS00300 [WP_014420051_1] or WP_014421955.1

31. 5-Methylthio-5-deoxy-D-ribulose 1-phosphate dehydratase, EC 4.2.1.109
   5-Methylthio-5-deoxy-D-ribulose 1-phosphate => H2O + 2,3-diketo-5-methylthio-1-phosphopentane  (cytosol)
   Genes: MARHY_RS11325 [WP_014421930_1]

32. 2,3-diketo-5-methylthio-1-phosphopentane degradation reaction
   3 H2O + 2 Nicotinamide adenine dinucleotide + 2,3-diketo-5-methylthio-1-phosphopentane => Formate + 4 H+ + 2 Nicotinamide adenine dinucleotide - reduced + Phosphate + 2-keto-4-methylthiobutyrate  (cytosol)

33. Adenosylmethionine decarboxylase, EC 4.1.1.50
   S-Adenosyl-L-methionine + H+ => S-Adenosylmethioninamine + CO2  (cytosol)
   Genes: speD [WP_011786962_1]

34. Aminopeptidase (pro-gly)
   H2O + L-Prolinylglycine => Glycine + L-Proline  (cytosol)
   Genes: pepN [WP_014420980_1] or MARHY_RS11055 [WP_041655544_1]

35. Arginine decarboxylase, EC 4.1.1.19
   L-Arginine + H+ => Agmatine + CO2  (periplasm)
   Genes: speA [WP_041654515_1]

36. Carbamoyl-phosphate synthase (glutamine-hydrolysing), EC 6.3.5.5
   2 ATP + L-Glutamine + H2O + Bicarbonate => 2 ADP + Carbamoyl phosphate + L-Glutamate + 2 H+ + Phosphate  (cytosol)
   Genes: carB [WP_014422600_1] or WP_081496576.1 or (carB [WP_014422600_1] and WP_081496576.1)

Subsystem: Arginine and proline metabolism